Organism: Campylobacter corcagiensis. Proteins placed by automatic annotation (unreviewed entries).

Member: UDP-N-acetylglucosamine diphosphorylase (EC 2.7.7.23); glucosamine-1-phosphate N-acetyltransferase (EC 2.3.1.157). Genes: glmU (IMC76_07460, A0A7M1LFD3)
  N-acetyl-alpha-D-glucosamine 1-phosphate + UTP + H(+) = UDP-N-acetyl-alpha-D-glucosamine + diphosphate [RHEA:13509]
  alpha-D-glucosamine 1-phosphate + acetyl-CoA = N-acetyl-alpha-D-glucosamine 1-phosphate + CoA + H(+) [RHEA:13725]
Member: UDP-3-O-(3-hydroxymyristoyl)glucosamine N-acyltransferase (EC 2.3.1.191). Genes: lpxD (IMC76_08095, A0A7M1LFT0)
  a UDP-3-O-[(3R)-3-hydroxyacyl]-alpha-D-glucosamine + a (3R)-hydroxyacyl-[ACP] = a UDP-2-N,3-O-bis[(3R)-3-hydroxyacyl]-alpha-D-glucosamine + holo-[ACP] + H(+) [RHEA:53836]

Pathway: LPS lipid A biosynthesis (bacterial outer membrane biogenesis) in Campylobacter corcagiensis.
